Organism: Aquihabitans G128, genome GCF_019048865.1 (Actinomycetota); 4 of 5 orthologous groups of one pathway present.

- XapA, Purine nucleoside phosphorylase (COG0005; EC 2.4.2.1): KSP35_RS10920 (WP_254127119.1, 277 aa), KSP35_RS11020 (WP_254127123.1, 262 aa)
- Apt, Adenine/guanine phosphoribosyltransferases (COG0503; EC 2.4.2.7): KSP35_RS03165 (WP_305853100.1, 176 aa), KSP35_RS17900 (WP_216997151.1, 205 aa)
- HptA, Hypoxanthine-guanine phosphoribosyltransferase (COG0634; EC 2.4.2.8): KSP35_RS03970 (WP_216999117.1, 113 aa), KSP35_RS12750 (WP_216995958.1, 186 aa)
- Hpt1, Hypoxanthine phosphoribosyltransferase (COG2236; EC  2.4.2.8;EC 2.4.2.22): KSP35_RS17955 (WP_216997162.1, 171 aa)
Not found in this genome: DeoD (COG0813)

Pathway or system: Purine salvage.
